Phosphatidylglycerol biosynthesis in Parahaliea maris

Class: Phospholipid metabolism. Proteins placed by automatic annotation (unreviewed entries).

Sub-pathway: phosphatidylglycerol from CDP-diacylglycerol
Step 2 of 2: phosphatidylglycerophosphatase (EC 3.1.3.27). Genes: FV139_04325 (A0A5C9AAM3)
  a 1,2-diacyl-sn-glycero-3-phospho-(1'-sn-glycero-3'-phosphate) + H2O = a 1,2-diacyl-sn-glycero-3-phospho-(1'-sn-glycerol) + phosphate [RHEA:33751]
